Organism: Manihot esculenta
Source: MapMan bin assignment (MapMan store resource 540)

Genes assigned to this bin (1):
- LOC110604456 (mediator of RNA polymerase II transcription subunit 32)

MapMan bin: RNA biosynthesis > RNA polymerase II-dependent transcription > transcription co-activation > MEDIATOR complex > tail module > component MED2/MED29/MED32
Identifier: 15.3.4.4.3.1
Parent bin: RNA biosynthesis > RNA polymerase II-dependent transcription > transcription co-activation > MEDIATOR complex > tail module
